# Lipoic acid metabolism - Methanomicrobium antiquum
KEGG pathway manq00785
Organism: Methanomicrobium antiquum (Prokaryotes > Archaea > Methanobacteriota > Methanomicrobium)
Derived from the reference map by orthology, which does not show that the pathway is active here.
Class: Metabolism > Metabolism of cofactors and vitamins

Reactions
  Enzyme N6-(dihydrolipoyl)lysine <=> Enzyme N6-(lipoyl)lysine. Enzyme N6-(dihydrolipoyl)lysine + NAD+ <=> Enzyme N6-(lipoyl)lysine + NADH + H+ (R07618, EC 1.8.1.4). Catalysed by dihydrolipoyl dehydrogenase: L1994_00190.
  Dihydrolipoylprotein <=> Lipoylprotein. Dihydrolipoylprotein + NAD+ <=> Lipoylprotein + NADH + H+ (R03815, EC 1.8.1.4). Catalysed by dihydrolipoyl dehydrogenase: L1994_00190.

Modules complete in this genome
  Pyruvate oxidation, pyruvate => acetyl-CoA (M00307)
